A KEGG organism pathway
Organism: Cicer arietinum (chickpea) (Eukaryotes > Plants > Eudicots > Pea family)
Genes are placed on KEGG's reference pathway by orthology. The organism may not use every step.

## Reactions
- L-Aspartate => 4-Phospho-L-aspartate. ATP + L-Aspartate <=> ADP + 4-Phospho-L-aspartate (R00480, EC 2.7.2.4). Catalysed by aspartate kinase: 101505311, 101512626; bifunctional aspartokinase / homoserine dehydrogenase 1: 101495466, 101496985.
- Sulfate => Adenylyl sulfate. ATP + Sulfate <=> Diphosphate + Adenylyl sulfate (R00529, EC 2.7.7.4). Catalysed by 3'-phosphoadenosine 5'-phosphosulfate synthase: 101497289, 101503110.
- Pyruvate + L-Aspartate 4-semialdehyde => (2S,4S)-4-Hydroxy-2,3,4,5-tetrahydrodipicolinate. L-Aspartate 4-semialdehyde + Pyruvate <=> (2S,4S)-4-Hydroxy-2,3,4,5-tetrahydrodipicolinate + H2O (R10147, EC 4.3.3.7). Catalysed by 4-hydroxy-tetrahydrodipicolinate synthase: 101496218, 101502525, 101507464.
- (2S,4S)-4-Hydroxy-2,3,4,5-tetrahydrodipicolinate => 2,3,4,5-Tetrahydrodipicolinate. 2,3,4,5-Tetrahydrodipicolinate + NAD+ + H2O <=> (2S,4S)-4-Hydroxy-2,3,4,5-tetrahydrodipicolinate + NADH + H+ (R04198, EC 1.17.1.8). Catalysed by 4-hydroxy-tetrahydrodipicolinate reductase: 101511603.
- (2S,4S)-4-Hydroxy-2,3,4,5-tetrahydrodipicolinate => 2,3,4,5-Tetrahydrodipicolinate. 2,3,4,5-Tetrahydrodipicolinate + NADP+ + H2O <=> (2S,4S)-4-Hydroxy-2,3,4,5-tetrahydrodipicolinate + NADPH + H+ (R04199, EC 1.17.1.8). Catalysed by 4-hydroxy-tetrahydrodipicolinate reductase: 101511603.

## Other genes on the map
- 101515682: uncharacterized protein [K00133; EC 1.2.1.11]

Name of this pathway: Monobactam biosynthesis - Cicer arietinum (chickpea)
KEGG pathway cam00261
Class: Metabolism > Biosynthesis of other secondary metabolites
